Organism: Aquilegia oxysepala
Source: MapMan bin assignment (PLAZA 5.0)

Component (3):
Aqoxy2G02061, Aqoxy4G02963, Aqoxy2G01540

Component (4):
Aqoxy2G01019, Aqoxy3G00040, Aqoxy5G01120, Aqoxy4G02693

MapMan bin: Protein homeostasis > ubiquitin-proteasome system > ubiquitin-fold protein conjugation > ubiquitin conjugation (ubiquitylation) > polyubiquitination > Ubc13-Uev1 conjugating E2 complex
Identifier: 19.2.2.1.5.1
Parent bin: Protein homeostasis > ubiquitin-proteasome system > ubiquitin-fold protein conjugation > ubiquitin conjugation (ubiquitylation) > polyubiquitination
Child terms with annotated genes: Protein homeostasis > ubiquitin-proteasome system > ubiquitin-fold protein conjugation > ubiquitin conjugation (ubiquitylation) > polyubiquitination > Ubc13-Uev1 conjugating E2 complex > component Ubc13 (3); Protein homeostasis > ubiquitin-proteasome system > ubiquitin-fold protein conjugation > ubiquitin conjugation (ubiquitylation) > polyubiquitination > Ubc13-Uev1 conjugating E2 complex > component Uev1 (4)
